L-methionine biosynthesis via salvage pathway in Deinococcus grandis

Class: Amino-acid biosynthesis. Proteins placed by automatic annotation (unreviewed entries).

Other members. Genes: DEIGR_101072 (A0A124BRF4)
